Organism: Trochodendron aralioides
Source: MapMan bin assignment (PLAZA 5.0)

Genes assigned to this bin (1):
- TAR633G2288

MapMan bin: Cell cycle organisation > cell cycle control > cyclin-dependent regulation > cyclin activities > cyclin (CYCH)
Identifier: 13.1.1.1.5
Parent bin: Cell cycle organisation > cell cycle control > cyclin-dependent regulation > cyclin activities
